MapMan bin: Lipid metabolism > fatty acid biosynthesis > plastidial fatty acid synthase (ptFAS) system > ketoacyl-ACP synthase (ptKAS) activities > ketoacyl-ACP synthase III
Species: Chara braunii
Database: MapMan bin assignment (PLAZA 5.0)
Identifier: 5.1.4.2.3
Parent bin: Lipid metabolism > fatty acid biosynthesis > plastidial fatty acid synthase (ptFAS) system > ketoacyl-ACP synthase (ptKAS) activities

Genes assigned to this bin (1):
- CBR_g30012
